# Cell wall organisation > cell wall proteins > expansin activities > alpha-like-class expansin

Organism: Brassica rapa
Source: MapMan bin assignment (PLAZA 5.0)

Genes assigned to this bin (2):
- BraA01t00007Z
- BraA06t27771Z

Identifier: 21.4.2.2
Parent bin: Cell wall organisation > cell wall proteins > expansin activities
